Organism: Brevibacterium luteolum. Proteins placed by automatic annotation (unreviewed entries).

Sub-pathway: 5-aminolevulinate from L-glutamyl-tRNA(Glu)
Step 1 of 2: glutamyl-tRNA reductase (EC 1.2.1.70); hydroxymethylbilane synthase (EC 2.5.1.61). Genes: hemC (CJ198_04995, A0A2N6PJ33)
  (S)-4-amino-5-oxopentanoate + tRNA(Glu) + NADP(+) = L-glutamyl-tRNA(Glu) + NADPH + H(+) [RHEA:12344]
  4 porphobilinogen + H2O = hydroxymethylbilane + 4 NH4(+) [RHEA:13185]
Step 2 of 2: glutamate-1-semialdehyde 2,1-aminomutase (EC 5.4.3.8). Genes: hemL (CJ198_05015, A0A2N6PJ09)
  (S)-4-amino-5-oxopentanoate = 5-aminolevulinate [RHEA:14265]

Sub-pathway: coproporphyrinogen-III from 5-aminolevulinate
Step 1 of 4: porphobilinogen synthase (EC 4.2.1.24). Genes: CJ198_05005 (A0A2N6PJ22)
  2 5-aminolevulinate = porphobilinogen + 2 H2O + H(+) [RHEA:24064]
Step 4 of 4: uroporphyrinogen decarboxylase (EC 4.1.1.37). Genes: hemE (CJ198_02630, A0A2N6PL75)
  uroporphyrinogen III + 4 H(+) = coproporphyrinogen III + 4 CO2 [RHEA:19865]

Pathway: protoporphyrin-IX biosynthesis (porphyrin-containing compound metabolism) in Brevibacterium luteolum.
